# External stimuli response > water and drought > hydrotropism

Organism: Solanum tuberosum
Source: MapMan bin assignment (Mercator4 v7, UniTato)

26 > 6 > 3 > 3 (1):
- Soltu.DM.03G027360

26 > 6 > 3 > 2 (1):
Soltu.DM.08G019420

External stimuli response > water and drought > hydrotropism > regulatory protein *(MIZ1) (2):
- Soltu.DM.10G027290
- Soltu.DM.04G010980

Identifier: 26.6.3
Parent bin: External stimuli response > water and drought
Child terms with annotated genes: 26 > 6 > 3 > 3 (1); 26 > 6 > 3 > 2 (1); External stimuli response > water and drought > hydrotropism > regulatory protein *(MIZ1) (2)
